Organism: Kosmotoga olearia TBF 19.5.1, genome GCF_000023325.1 (Thermotogota); 4 of 8 orthologous groups of one pathway present.

- PlsC, 1-acyl-sn-glycerol-3-phosphate acyltransferase (COG0204; EC 2.3.1.51): KOLE_RS05600 (WP_015868471.1, 207 aa), KOLE_RS07255 (WP_015868782.1, 261 aa), KOLE_RS11650 (WP_063727178.1, 104 aa)
- CdsA, CDP-diglyceride synthetase (COG0575; EC 2.7.7.41): KOLE_RS08100 (WP_015868942.1, 284 aa)
- Cls, Phosphatidylserine/phosphatidylglycerophosphate/cardiolipin synthase (COG1502; EC 2.7.8.8): KOLE_RS08135 (WP_015868948.1, 308 aa)
- PgsA, Phosphatidylglycerophosphate synthase (COG0558; EC 2.7.8.5): KOLE_RS07870 (WP_015868897.1, 179 aa)
Not found in this genome: PlsB (COG2937), Psd (COG0688), PgpA (COG1267), PgpB (COG0671)

Pathway or system: Phospholipid biosynthesis.
